A KEGG organism pathway
Organism: Physeter macrocephalus (sperm whale) (Eukaryotes > Animals > Mammals > Artiodactyla)
The steps and any description are KEGG's general ones. This genome's genes are matched to them by orthology.

## Interactions and regulation (reference wiring, genes placed by orthology)
- Key: -> activation, -| inhibition, => induced expression, =| repressed expression, --- binding, -+- dissociation, ..> indirect effect, -/- lost interaction, ... state change.
- MC2R --- MRAP
- POMC -> MC2R
- MC2R -> GNAS/102987258 [GNAS]/102988341 [GNAS]
- GNAS/102987258 [GNAS]/102988341 [GNAS] -> ADCY1 group (ADCY1, ADCY2, ADCY3, ADCY4, ADCY5, ADCY6, ADCY7, ADCY8, ADCY9)
- ADCY1 group -> 3',5'-Cyclic AMP
- 3',5'-Cyclic AMP -> PRKACB/PRKACA
- PRKACB/PRKACA -| KCNK2
- PRKACB/PRKACA -> NR5A1; NR4A1; SP1; PBX1; CREB1 group (CREB1, ATF2, ATF4, CREB3L2, CREB3L4, CREB3L1, CREB3L3, CREB3, CREB5, ATF6B, 102986837 [ATF2])
- NR5A1 => 102988484 [CYP11B1]; CYP17A1; STAR; NCEH1
- KCNK2 -> CACNA1G/CACNA1H/CACNA1I (indirect effect)
- CREB1 group => STAR; 102988484 [CYP11B1]; CYP17A1; NCEH1
- PBX1 => 102988484 [CYP11B1]; CYP17A1; STAR; NCEH1
- SP1 => 102988484 [CYP11B1]; CYP17A1; STAR; NCEH1
- NR4A1 => 102988484 [CYP11B1]; CYP17A1; STAR; NCEH1
- AGT -> AGTR1
- AGTR1 -> GNA11/102979158 [GNAQ]
- GNA11/102979158 [GNAQ] -> PLCB3 group (PLCB3, PLCB1, PLCB2, PLCB4)
- GNA11/102979158 [GNAQ] -| KCNK2 (indirect effect)
- PLCB3 group -> D-myo-Inositol 1,4,5-trisphosphate
- D-myo-Inositol 1,4,5-trisphosphate -> ITPR2/ITPR3
- NR0B1 -| NR5A1
- Calcium cation -| KCNK2

## Genes
- SP1 (102973166): transcription factor Sp1 isoform X1 [K04684]
- PLCB3 (102974165): 1-phosphatidylinositol 4,5-bisphosphate phosphodiesterase beta-3 [K05858; EC 3.1.4.11]
- ATF2 (102974369): LOW QUALITY PROTEIN: cyclic AMP-dependent transcription factor ATF-2 [K04450]
- ADCY8 (102975211): adenylate cyclase type 8 [K08048; EC 4.6.1.1]
- ORAI1 (102975350): calcium release-activated calcium channel protein 1 [K16056]
- CREB3L2 (102975387): cyclic AMP-responsive element-binding protein 3-like protein 2 isoform X1 [K09048]
- CACNA1D (102976068): voltage-dependent L-type calcium channel subunit alpha-1D isoform X1 [K04851]
- NCEH1 (102976073): neutral cholesterol ester hydrolase 1 [K14349; EC 3.1.1.-]
- MRAP (102977203): melanocortin-2 receptor accessory protein [K22398]
- ATF6B (102978131): LOW QUALITY PROTEIN: cyclic AMP-dependent transcription factor ATF-6 beta [K09049]
- CYP11A1 (102978389): cholesterol side-chain cleavage enzyme, mitochondrial [K00498; EC 1.14.15.6]
- 102979158: guanine nucleotide-binding protein G(q) subunit alpha [K04634]
- PDE8B (102979718): high affinity cAMP-specific and IBMX-insensitive 3',5'-cyclic phosphodiesterase 8B isoform X1 [K18437; EC 3.1.4.53]
- AGTR1 (102980831): type-1 angiotensin II receptor [K04166]
- PRKACB (102981091): cAMP-dependent protein kinase catalytic subunit beta isoform X1 [K04345; EC 2.7.11.11]
- ADCY1 (102981199): adenylate cyclase type 1 [K08041; EC 4.6.1.1]
- KCNK2 (102981407): potassium channel subfamily K member 2 [K04913]
- PLCB1 (102983015): 1-phosphatidylinositol 4,5-bisphosphate phosphodiesterase beta-1 isoform X1 [K05858; EC 3.1.4.11]
- PBX1 (102983198): pre-B-cell leukemia transcription factor 1 isoform X2 [K09355]
- ADCY5 (102983319): adenylate cyclase type 5 [K08045; EC 4.6.1.1]
- ATF4 (102984157): cyclic AMP-dependent transcription factor ATF-4 [K04374]
- LDLR (102984457): low-density lipoprotein receptor isoform X1 [K12473]
- ITPR2 (102984842): inositol 1,4,5-trisphosphate receptor type 2 isoform X1 [K04959]
- CACNA1H (102984905): voltage-dependent T-type calcium channel subunit alpha-1H isoform X1 [K04855]
- ADCY7 (102985075): adenylate cyclase type 7 isoform X4 [K08047; EC 4.6.1.1]
- CYP21A2 (102985160): steroid 21-hydroxylase [K00513; EC 1.14.14.16]
- CREB5 (102985635): cyclic AMP-responsive element-binding protein 5 isoform X3 [K09047]
- PLCB2 (102985636): 1-phosphatidylinositol 4,5-bisphosphate phosphodiesterase beta-2 [K05858; EC 3.1.4.11]
- ADCY4 (102985820): adenylate cyclase type 4 isoform X1 [K08044; EC 4.6.1.1]
- CREB3L4 (102986078): cyclic AMP-responsive element-binding protein 3-like protein 4 isoform X3 [K09048]
- ADCY6 (102986152): adenylate cyclase type 6 isoform X1 [K08046; EC 4.6.1.1]
- CACNA1I (102986791): voltage-dependent T-type calcium channel subunit alpha-1I [K04856]
- 102986837: LOW QUALITY PROTEIN: cyclic AMP-dependent transcription factor ATF-2-like [K04450]
- CACNA1S (102987099): voltage-dependent L-type calcium channel subunit alpha-1S isoform X10 [K04857]
- CREB3L1 (102987194): cyclic AMP-responsive element-binding protein 3-like protein 1 [K09048]
- 102987258: guanine nucleotide-binding protein G(s) subunit alpha [K04632]
- 102987751: 3 beta-hydroxysteroid dehydrogenase/Delta 5-->4-isomerase [K00070; EC 1.1.1.145, 5.3.3.1]
- 102988341: guanine nucleotide-binding protein G(s) subunit alpha [K04632]
- 102988484: cytochrome P450 11B1, mitochondrial [K00497; EC 1.14.15.4]
- CREB1 (102989082): cyclic AMP-responsive element-binding protein 1 isoform X1 [K05870]
- NR5A1 (102989112): steroidogenic factor 1 [K08560]
- ADCY3 (102989136): adenylate cyclase type 3 isoform X3 [K08043; EC 4.6.1.1]
- CYP17A1 (102989171): steroid 17-alpha-hydroxylase/17,20 lyase [K00512; EC 1.14.14.19, 1.14.14.32]
- NR0B1 (102989172): nuclear receptor subfamily 0 group B member 1 [K08562]
- CACNA1C (102989784): voltage-dependent L-type calcium channel subunit alpha-1C isoform X1 [K04850]
- SCARB1 (102990434): scavenger receptor class B member 1 isoform X4 [K13885]
- POMC (102991057): pro-opiomelanocortin [K05228]
- ADCY2 (102991224): adenylate cyclase type 2 [K08042; EC 4.6.1.1]
- AGT (102991481): angiotensinogen [K09821]
- PDE8A (102991676): high affinity cAMP-specific and IBMX-insensitive 3',5'-cyclic phosphodiesterase 8A isoform X1 [K18437; EC 3.1.4.53]
- ITPR3 (102992034): inositol 1,4,5-trisphosphate receptor type 3 isoform X1 [K04960]
- CACNA1F (102992313): voltage-dependent L-type calcium channel subunit alpha-1F isoform X1 [K04853]
- NR4A1 (102993259): nuclear receptor subfamily 4 group A member 1 [K04465]
- GNAS (102993267): guanine nucleotide-binding protein G(s) subunit alpha isoform X2 [K04632]
- STAR (102994328): steroidogenic acute regulatory protein, mitochondrial isoform X1 [K16931]
- KCNK3 (102994612): potassium channel subfamily K member 3 [K04914]
- CREB3L3 (102994621): cyclic AMP-responsive element-binding protein 3-like protein 3 isoform X2 [K09048]
- KCNA4 (102994836): potassium voltage-gated channel subfamily A member 4 [K04877]
- PLCB4 (102995357): 1-phosphatidylinositol 4,5-bisphosphate phosphodiesterase beta-4 isoform X2 [K05858; EC 3.1.4.11]
- PRKACA (102995361): cAMP-dependent protein kinase catalytic subunit alpha isoform X1 [K04345; EC 2.7.11.11]
- ADCY9 (102995803): adenylate cyclase type 9 [K08049; EC 4.6.1.1]
- GNA11 (102995887): guanine nucleotide-binding protein subunit alpha-11 [K04635]
- CACNA1G (102996804): voltage-dependent T-type calcium channel subunit alpha-1G isoform X1 [K04854]
- MC2R (102996884): adrenocorticotropic hormone receptor [K04200]
- 112062704: LOW QUALITY PROTEIN: high affinity cAMP-specific and IBMX-insensitive 3',5'-cyclic phosphodiesterase 8A-like [K18437; EC 3.1.4.53]
- CREB3 (129391322): cyclic AMP-responsive element-binding protein 3 [K09048]

## Compounds on the reference map, across all species
AMP; Calcium cation; Cholesterol; Potassium cation; Progesterone; 3',5'-Cyclic AMP; Cortisol; 17alpha-Hydroxyprogesterone; D-myo-Inositol 1,4,5-trisphosphate; Pregnenolone; 17alpha-Hydroxypregnenolone; 11-Deoxycortisol

This pathway is Cortisol synthesis and secretion - Physeter macrocephalus (sperm whale).
KEGG pathway pcad04927
Class: Organismal Systems > Endocrine system

Cortisol is the main endogenous glucocorticoid, which affects a plethora of physiological functions, e.g., lipid and glucose metabolism, metabolic homeostasis and adaptation to stress. Cortisol production is primarily regulated by corticotropin (ACTH) in zona fasciculata. The stimulatory effect of ACTH on cortisol synthesis depends on cAMP dependent signaling, but also involves membrane depolarization and increased cytosolic Ca2+. Each of cAMP and Ca2+ induces the expression of StAR, stimulating intramitochondrial cholesterol transfer, as well as the steroidogenic enzymes in the pathway from cholesterol to cortisol (e.g., CHE, CYP17A1, CYP11B1).

## Related pathways
- Steroid hormone biosynthesis; Calcium signaling pathway; cAMP signaling pathway; Aldosterone-regulated sodium reabsorption
